Siroheme biosynthesis in Ferroglobus placidus DSM 10642

Class: Porphyrin-containing compound metabolism. Proteins placed by automatic annotation (unreviewed entries).

Sub-pathway: sirohydrochlorin from precorrin-2
Step 1 of 1: precorrin-2 dehydrogenase (EC 1.3.1.76). Genes: Ferp_0012 (D3S0J0)
  precorrin-2 + NAD(+) = sirohydrochlorin + NADH + 2 H(+) [RHEA:15613]
